# Fructose and mannose metabolism - Streptomyces finlayi
KEGG pathway sfiy00051
Organism: Streptomyces finlayi (Prokaryotes > Bacteria > Actinomycetota > Streptomyces)
Derived from the reference map by orthology, which does not show that the pathway is active here.
Class: Metabolism > Carbohydrate metabolism

## GDP-Man biosynthesis, Fru-6P => GDP-Man (module M01000, complete in this genome)
1. D-Fructose 6-phosphate <=> D-Mannose 6-phosphate. D-Mannose 6-phosphate <=> D-Fructose 6-phosphate (R00772, EC 5.3.1.8). Catalysed by mannose-6-phosphate isomerase: manA (F0344_22320).
2. D-Mannose 6-phosphate <=> D-Mannose 1-phosphate (R01818, EC 5.4.2.8). Catalysed by phosphomannomutase: F0344_12850, F0344_22305; mannose-1-phosphate guanylyltransferase / phosphomannomutase: F0344_31540.
3. D-Mannose 1-phosphate => GDP-mannose. GTP + D-Mannose 1-phosphate <=> Diphosphate + GDP-mannose (R00885, EC 2.7.7.13). Catalysed by mannose-1-phosphate guanylyltransferase: F0344_22255; mannose-1-phosphate guanylyltransferase / phosphomannomutase: F0344_31540.

## GDP-L-Fuc biosynthesis, GDP-Man => GDP-L-Fuc (module M01016, complete in this genome)
1. GDP-mannose => GDP-4-dehydro-6-deoxy-D-mannose. GDP-mannose <=> GDP-4-dehydro-6-deoxy-D-mannose + H2O (R00888, EC 4.2.1.47). Catalysed by GDPmannose 4,6-dehydratase: gmd (F0344_06035).
2. GDP-4-dehydro-6-deoxy-D-mannose => GDP-L-fucose. GDP-L-fucose + NADP+ <=> GDP-4-dehydro-6-deoxy-D-mannose + NADPH + H+ (R05692, EC 1.1.1.271). Catalysed by GDP-L-fucose synthase: F0344_06030.

## Further reactions
  D-Fructose => D-Fructose 6-phosphate. ATP + D-Fructose <=> ADP + D-Fructose 6-phosphate (R00760, EC 2.7.1.4). Catalysed by fructokinase: F0344_33250.
  D-Fructose 6-phosphate => D-Fructose 1,6-bisphosphate. ATP + D-Fructose 6-phosphate <=> ADP + D-Fructose 1,6-bisphosphate (R00756, EC 2.7.1.11). Catalysed by 6-phosphofructokinase 2: F0344_33420; ATP-dependent phosphofructokinase / diphosphate-dependent phosphofructokinase: F0344_09680, F0344_32150.
  D-Fructose 1,6-bisphosphate => D-Fructose 6-phosphate. D-Fructose 1,6-bisphosphate + H2O <=> D-Fructose 6-phosphate + Orthophosphate (R00762, EC 3.1.3.11). Catalysed by fructose-1,6-bisphosphatase II: glpX (F0344_11800).
  D-Fructose 6-phosphate <=> D-Fructose 1,6-bisphosphate. Diphosphate + D-Fructose 6-phosphate <=> Orthophosphate + D-Fructose 1,6-bisphosphate (R00764, EC 2.7.1.90). Catalysed by ATP-dependent phosphofructokinase / diphosphate-dependent phosphofructokinase: F0344_09680, F0344_32150.
  D-Fructose 1,6-bisphosphate <=> D-Glyceraldehyde 3-phosphate. D-Fructose 1,6-bisphosphate <=> Glycerone phosphate + D-Glyceraldehyde 3-phosphate (R01068, EC 4.1.2.13). Catalysed by fructose-bisphosphate aldolase, class II: F0344_02385, fbaA (F0344_18925).
  D-Glyceraldehyde 3-phosphate <=> Glycerone phosphate (R01015, EC 5.3.1.1). Catalysed by triosephosphate isomerase (TIM): F0344_28690.
  D-Fructose 1-phosphate <=> Glycerone phosphate + D-Glyceraldehyde (R02568, EC 4.1.2.13). Catalysed by fructose-bisphosphate aldolase, class II: F0344_02385, fbaA.
  D-Fructose 1-phosphate => D-Fructose 1,6-bisphosphate. ATP + D-Fructose 1-phosphate <=> ADP + D-Fructose 1,6-bisphosphate (R13203, EC 2.7.1.56). Catalysed by 1-phosphofructokinase: pfkB (F0344_33845).
  D-Fructose => D-Fructose 1-phosphate. Protein N(pi)-phospho-L-histidine + D-Fructose <=> Protein histidine + D-Fructose 1-phosphate (R03232, EC 2.7.1.202). Catalysed by fructose PTS system EIIBC or EIIC component: F0344_33840.
  1,4-beta-D-Mannan => D-Mannose. 1,4-beta-D-Mannan + (n-1) H2O <=> n D-Mannose (R01332, EC 3.2.1.78). Catalysed by mannan endo-1,4-beta-mannosidase: F0344_02440.
  alpha-D-Glucose <=> D-Fructose (R00878, EC 5.3.1.5). Catalysed by xylose isomerase: xylA (F0344_03180).
  D-Sorbitol => alpha-D-Glucose. D-Sorbitol + Oxygen <=> alpha-D-Glucose + Hydrogen peroxide (R11620, EC 1.1.3.41). Catalysed by alditol oxidase: F0344_31815.
  L-Fuculose 1-phosphate => (S)-Lactaldehyde + Glycerone phosphate. L-Fuculose 1-phosphate <=> Glycerone phosphate + (S)-Lactaldehyde (R02262, EC 4.1.2.17). Catalysed by L-fuculose-phosphate aldolase: F0344_29115.
  D-Allose 6-phosphate <=> D-Allulose 6-phosphate (R09030, EC 5.3.1.6). Catalysed by ribose 5-phosphate isomerase B: F0344_24820.
  L-Fucose => L-Fucono-1,5-lactone. L-Fucose + NAD+ <=> L-Fucono-1,5-lactone + NADH + H+ (R08926, EC 1.1.1.122). Catalysed by D-threo-aldose 1-dehydrogenase: F0344_02200.
  L-Fucono-1,5-lactone => L-Fuconate. L-Fucono-1,5-lactone + H2O <=> L-Fuconate (R10689, EC 3.1.1.120). Catalysed by L-fucono-1,5-lactonase: F0344_02190.
  L-Fuconate => 2-Dehydro-3-deoxy-L-fuconate. L-Fuconate <=> 2-Dehydro-3-deoxy-L-fuconate + H2O (R03688, EC 4.2.1.68). Catalysed by L-fuconate dehydratase: F0344_30160.
  D-Mannitol 1-phosphate <=> Mannitol. D-Mannitol 1-phosphate + H2O <=> Mannitol + Orthophosphate (R02167, EC 3.1.3.22). Catalysed by mannitol-1-/sugar-/sorbitol-6-phosphatase: F0344_26530.

## Modules complete in this genome
  GDP-L-Fuc biosynthesis, GDP-Man => GDP-L-Fuc (M01016)
  GDP-Man biosynthesis, Fru-6P => GDP-Man (M01000)
